A KEGG organism pathway
Organism: Propioniciclava sp. MC1595 (Prokaryotes > Bacteria > Actinomycetota > Propioniciclava)
Genes are placed on KEGG's reference pathway by orthology. The organism may not use every step.

Reactions:
* L-Tyrosine => L-Tyrosyl-tRNA(Tyr). ATP + L-Tyrosine + tRNA(Tyr) <=> AMP + Diphosphate + L-Tyrosyl-tRNA(Tyr) (R02918, EC 6.1.1.1). Catalysed by tyrosyl-tRNA synthetase: J4N02_09710.
* L-Alanine => L-Alanyl-tRNA. ATP + L-Alanine + tRNA(Ala) <=> AMP + Diphosphate + L-Alanyl-tRNA (R03038, EC 6.1.1.7). Catalysed by alanyl-tRNA synthetase: alaS (J4N02_08650).
* L-Arginine => L-Arginyl-tRNA(Arg). ATP + L-Arginine + tRNA(Arg) <=> AMP + Diphosphate + L-Arginyl-tRNA(Arg) (R03646, EC 6.1.1.19). Catalysed by arginyl-tRNA synthetase: argS (J4N02_03825).
* L-Asparaginyl-tRNA(Asn) => L-Aspartyl-tRNA(Asn). L-Asparaginyl-tRNA(Asn) + L-Glutamate + Orthophosphate + ADP <=> L-Aspartyl-tRNA(Asn) + L-Glutamine + ATP + H2O (R04212, EC 6.3.5.6). Catalysed by aspartyl-tRNA(Asn)/glutamyl-tRNA(Gln) amidotransferase subunit A: gatA (J4N02_08950); aspartyl-tRNA(Asn)/glutamyl-tRNA(Gln) amidotransferase subunit B: gatB (J4N02_08945); aspartyl-tRNA(Asn)/glutamyl-tRNA(Gln) amidotransferase subunit C: gatC (J4N02_08955).
* L-Cysteine => L-Cysteinyl-tRNA(Cys). ATP + L-Cysteine + tRNA(Cys) <=> AMP + Diphosphate + L-Cysteinyl-tRNA(Cys) (R03650, EC 6.1.1.16). Catalysed by cysteinyl-tRNA synthetase: J4N02_13680.
* L-Glutamine => Glutaminyl-tRNA. ATP + L-Glutamine + tRNA(Gln) <=> AMP + Diphosphate + Glutaminyl-tRNA (R03652, EC 6.1.1.18). Catalysed by glutaminyl-tRNA synthetase: J4N02_02165.
* Glutaminyl-tRNA => L-Glutamyl-tRNA(Gln). Glutaminyl-tRNA + L-Glutamate + Orthophosphate + ADP <=> L-Glutamyl-tRNA(Gln) + L-Glutamine + ATP + H2O (R03905, EC 6.3.5.7). Catalysed by aspartyl-tRNA(Asn)/glutamyl-tRNA(Gln) amidotransferase subunit A: gatA; aspartyl-tRNA(Asn)/glutamyl-tRNA(Gln) amidotransferase subunit B: gatB; aspartyl-tRNA(Asn)/glutamyl-tRNA(Gln) amidotransferase subunit C: gatC.
* Glycine => Glycyl-tRNA(Gly). ATP + Glycine + tRNA(Gly) <=> AMP + Diphosphate + Glycyl-tRNA(Gly) (R03654, EC 6.1.1.14). Catalysed by glycyl-tRNA synthetase: J4N02_06690.
* L-Histidine => L-Histidyl-tRNA(His). ATP + L-Histidine + tRNA(His) <=> AMP + Diphosphate + L-Histidyl-tRNA(His) (R03655, EC 6.1.1.21). Catalysed by histidyl-tRNA synthetase: J4N02_08710.
* L-Isoleucine => L-Isoleucyl-tRNA(Ile). ATP + L-Isoleucine + tRNA(Ile) <=> AMP + Diphosphate + L-Isoleucyl-tRNA(Ile) (R03656, EC 6.1.1.5). Catalysed by isoleucyl-tRNA synthetase: J4N02_14660.
* L-Leucine => L-Leucyl-tRNA. ATP + L-Leucine + tRNA(Leu) <=> AMP + Diphosphate + L-Leucyl-tRNA (R03657, EC 6.1.1.4). Catalysed by leucyl-tRNA synthetase: J4N02_13185.
* L-Lysine => L-Lysyl-tRNA. ATP + L-Lysine + tRNA(Lys) <=> AMP + Diphosphate + L-Lysyl-tRNA (R03658, EC 6.1.1.6). Catalysed by lysyl-tRNA synthetase, class II: lysS (J4N02_02965).
* L-Methionine => L-Methionyl-tRNA. ATP + L-Methionine + tRNA(Met) <=> AMP + Diphosphate + L-Methionyl-tRNA (R03659, EC 6.1.1.10). Catalysed by methionyl-tRNA synthetase: J4N02_10400.
* L-Methionyl-tRNA + 10-Formyltetrahydrofolate <=> Tetrahydrofolate + N-Formylmethionyl-tRNA (R03940, EC 2.1.2.9). Catalysed by methionyl-tRNA formyltransferase: J4N02_08550.
* L-Phenylalanine => L-Phenylalanyl-tRNA(Phe). ATP + L-Phenylalanine + tRNA(Phe) <=> AMP + Diphosphate + L-Phenylalanyl-tRNA(Phe) (R03660, EC 6.1.1.20). Catalysed by phenylalanyl-tRNA synthetase alpha chain: pheS (J4N02_09775); phenylalanyl-tRNA synthetase beta chain: J4N02_09770.
* L-Proline => L-Prolyl-tRNA(Pro). ATP + L-Proline + tRNA(Pro) <=> AMP + Diphosphate + L-Prolyl-tRNA(Pro) (R03661, EC 6.1.1.15). Catalysed by prolyl-tRNA synthetase: J4N02_10285.
* L-Serine => L-Seryl-tRNA(Ser). ATP + L-Serine + tRNA(Ser) <=> AMP + Diphosphate + L-Seryl-tRNA(Ser) (R03662, EC 6.1.1.11). Catalysed by seryl-tRNA synthetase: serS (J4N02_01600).
* L-Threonine => L-Threonyl-tRNA(Thr). ATP + L-Threonine + tRNA(Thr) <=> AMP + Diphosphate + L-Threonyl-tRNA(Thr) (R03663, EC 6.1.1.3). Catalysed by threonyl-tRNA synthetase: J4N02_07940.
* L-Tryptophan => L-Tryptophanyl-tRNA(Trp). ATP + L-Tryptophan + tRNA(Trp) <=> AMP + Diphosphate + L-Tryptophanyl-tRNA(Trp) (R03664, EC 6.1.1.2). Catalysed by tryptophanyl-tRNA synthetase: trpS (J4N02_09450).
* L-Valine => L-Valyl-tRNA(Val). ATP + L-Valine + tRNA(Val) <=> AMP + Diphosphate + L-Valyl-tRNA(Val) (R03665, EC 6.1.1.9). Catalysed by valyl-tRNA synthetase: valS (J4N02_10580).
* L-Aspartate => L-Aspartyl-tRNA(Asp). tRNA(Asp) + L-Aspartate + ATP <=> L-Aspartyl-tRNA(Asp) + Diphosphate + AMP (R05577, EC 6.1.1.12). Catalysed by aspartyl-tRNA synthetase: aspS (J4N02_08700).
* L-Glutamate => L-Glutamyl-tRNA(Glu). tRNA(Glu) + L-Glutamate + ATP <=> L-Glutamyl-tRNA(Glu) + Diphosphate + AMP (R05578, EC 6.1.1.17). Catalysed by glutamyl-tRNA synthetase: J4N02_12275.
* L-Serine => L-Seryl-tRNA(Sec). ATP + L-Serine + tRNA(Sec) <=> AMP + Diphosphate + L-Seryl-tRNA(Sec) (R08218, EC 6.1.1.11). Catalysed by seryl-tRNA synthetase: serS.

Other genes on the map:
* J4N02_01275: tRNA-Ala [K14218]
* J4N02_06335: tRNA-Ala [K14218]
* J4N02_13290: tRNA-Ala [K14218]
* J4N02_01720: tRNA-Arg [K14219]
* J4N02_09210: tRNA-Arg [K14219]
* J4N02_11195: tRNA-Arg [K14219]
* J4N02_13340: tRNA-Arg [K14219]
* J4N02_06760: tRNA-Asn [K14220]
* J4N02_04525: tRNA-Asp [K14221]
* J4N02_07920: tRNA-Cys [K14222]
* J4N02_07295: tRNA-Gln [K14223]
* J4N02_13080: tRNA-Gln [K14223]
* J4N02_04530: tRNA-Glu [K14224]
* J4N02_07300: tRNA-Glu [K14224]
* J4N02_03855: tRNA-Gly [K14225]
* J4N02_07915: tRNA-Gly [K14225]
* J4N02_10610: tRNA-Gly [K14225]
* J4N02_11245: tRNA-His [K14226]
* J4N02_00110: tRNA-Ile [K14227]
* J4N02_03045: tRNA-Leu [K14228]
* J4N02_05680: tRNA-Leu [K14228]
* J4N02_09870: tRNA-Leu [K14228]
* J4N02_11365: tRNA-Leu [K14228]
* J4N02_12990: tRNA-Leu [K14228]
* J4N02_11315: tRNA-Lys [K14229]
* J4N02_12720: tRNA-Lys [K14229]
* J4N02_06970: tRNA-Ile [K14230]
* J4N02_09325: tRNA-Met [K14230]
* J4N02_12405: tRNA-Met [K14230]
* J4N02_04520: tRNA-Phe [K14231]
* J4N02_08360: tRNA-Pro [K14232]
* J4N02_10620: tRNA-Pro [K14232]
* J4N02_14595: tRNA-Pro [K14232]
* J4N02_01660: tRNA-Ser [K14233]
* J4N02_01675: tRNA-Ser [K14233]
* J4N02_14760: tRNA-Ser [K14233]
* J4N02_15375: tRNA-Ser [K14233]
* J4N02_12410: tRNA-Thr [K14234]
* J4N02_13645: tRNA-Thr [K14234]
* J4N02_14425: tRNA-Thr [K14234]
* J4N02_12375: tRNA-Trp [K14235]
* J4N02_12415: tRNA-Tyr [K14236]
* J4N02_07910: tRNA-Val [K14237]
* J4N02_07925: tRNA-Val [K14237]
* J4N02_09585: tRNA-Val [K14237]

Name of this pathway: Aminoacyl-tRNA biosynthesis - Propioniciclava sp. MC1595
KEGG pathway brt00970
Class: Genetic Information Processing > Translation
